Organism: Mesorhizobium metallidurans STM 2683. Proteins placed by automatic annotation (unreviewed entries).

Sub-pathway: FMN from riboflavin (ATP route)
Step 1 of 1: riboflavin kinase (EC 2.7.1.26); FAD synthase (EC 2.7.7.2). Genes: MESS2_280052 (M5EN40)
  riboflavin + ATP = FMN + ADP + H(+) [RHEA:14357]
  FMN + ATP + H(+) = FAD + diphosphate [RHEA:17237]

Pathway: FMN biosynthesis (cofactor biosynthesis) in Mesorhizobium metallidurans STM 2683.
